Myo-inositol biosynthesis in Equus asinus

Class: Polyol metabolism. Proteins placed by automatic annotation (unreviewed entries).

Sub-pathway: myo-inositol from D-glucose 6-phosphate
Step 1 of 2: inositol-3-phosphate synthase (EC 5.5.1.4). Genes: ISYNA1 (A0A8C4LBL9)
  D-glucose 6-phosphate = 1D-myo-inositol 3-phosphate [RHEA:10716]
Step 2 of 2: inositol-phosphate phosphatase (EC 3.1.3.25). Genes: IMPA2 (A0A8C4KZN0), IMPA1 (A0A8C4MSB5)
  a myo-inositol phosphate + H2O = myo-inositol + phosphate [RHEA:24056]

Not placed at a step:
Other members. Genes: ENSEASG00005027351.1 (A0A8C4KX93)
